CTP biosynthesis via de novo pathway in Segatella baroniae B14

Class: Pyrimidine metabolism. Proteins placed by automatic annotation (unreviewed entries).

Sub-pathway: CTP from UDP
Step 2 of 2: CTP synthase (glutamine hydrolyzing) (EC 6.3.4.2). Genes: pyrG (PBR_2220, D8DWZ2)
  UTP + L-glutamine + ATP + H2O = CTP + L-glutamate + ADP + phosphate + 2 H(+) [RHEA:26426]
  L-glutamine + H2O = L-glutamate + NH4(+) [RHEA:15889]
  UTP + NH4(+) + ATP = CTP + ADP + phosphate + 2 H(+) [RHEA:16597]
